One subsystem of EMBL GEMs Planktothrix tepida PCC 9214, a genome-scale metabolic model of Planktothrix tepida PCC 9214: 29 reactions and 26 genes.
The model file names no subsystems; reactions are grouped by the subsystem or pathway that their identifiers have in BiGG, VMH, KEGG or MetaCyc, so a group may be only a fragment of its pathway.

1. Adenosylmethionine decarboxylase, EC 4.1.1.50
   S-Adenosyl-L-methionine + H+ => S-Adenosylmethioninamine + CO2  (cytosol)
   Genes: WP_072721902.1

2. Spermidine synthase, EC 2.5.1.16
   S-Adenosylmethioninamine + Putrescine => 5-Methylthioadenosine + H+ + Spermidine  (cytosol)

3. 5  methylthioadenosine phosphorylase, EC 2.4.2.28
   5-Methylthioadenosine + Phosphate => Adenine + 5-Methylthio-5-deoxy-D-ribose 1-phosphate  (cytosol)
   Genes: WP_072720608.1

4. 5-methylthioribose-1-phosphate isomerase, EC 5.3.1.23
   5-Methylthio-5-deoxy-D-ribose 1-phosphate <=> 5-Methylthio-5-deoxy-D-ribulose 1-phosphate  (cytosol)
   Genes: WP_072720428.1

5. 5-Methylthio-5-deoxy-D-ribulose 1-phosphate dehydratase, EC 4.2.1.109
   5-Methylthio-5-deoxy-D-ribulose 1-phosphate => H2O + 2,3-diketo-5-methylthio-1-phosphopentane  (cytosol)
   Genes: WP_072718925.1

6. Carbamoyl-phosphate synthase (glutamine-hydrolysing), EC 6.3.5.5
   2 ATP + L-Glutamine + H2O + Bicarbonate => 2 ADP + Carbamoyl phosphate + L-Glutamate + 2 H+ + Phosphate  (cytosol)
   Genes: WP_072721692.1 and WP_072722176.1

7. Ornithine carbamoyltransferase, EC 2.1.3.3
   Carbamoyl phosphate + Ornithine <=> L-Citrulline + H+ + Phosphate  (cytosol)
   Genes: WP_072720578.1

8. Argininosuccinate synthase, EC 6.3.4.5
   L-Aspartate + ATP + L-Citrulline => AMP + N(omega)-(L-Arginino)succinate + H+ + Diphosphate  (cytosol)
   Genes: WP_072721052.1

9. Argininosuccinate lyase, EC 4.3.2.1
   N(omega)-(L-Arginino)succinate <=> L-Arginine + Fumarate  (cytosol)
   Genes: WP_072722703.1

10. Arginine decarboxylase, EC 4.1.1.19
   L-Arginine + H+ => Agmatine + CO2  (cytosol)
   Genes: WP_072718762.1

11. Agmatinase, EC 3.5.3.11
   Agmatine + H2O => Putrescine + Urea  (cytosol)
   Genes: WP_072720750.1

12. Putrescine Transaminase, EC 2.6.1.82
   2-Oxoglutarate + Putrescine => 4-Aminobutanal + L-Glutamate  (cytosol)

13. Aminobutyraldehyde dehydrogenase, EC 1.2.1.3
   4-Aminobutanal + H2O + NAD+ => 4-Aminobutanoate + 2 H+ + NADH  (cytosol)
   Genes: WP_072719600.1 or WP_072722727.1

14. 4-aminobutyrate transaminase, EC 2.6.1.19
   4-Aminobutanoate + 2-Oxoglutarate => L-Glutamate + Succinic semialdehyde  (cytosol)
   Genes: WP_072720187.1 or WP_072720337.1 or WP_083580184.1

15. N-acetylglutamate synthase, EC 2.3.1.1
   Acetyl-CoA + L-Glutamate => N-Acetyl-L-glutamate + CoA + H+  (cytosol)
   Genes: WP_072717794.1

16. Acetylglutamate kinase, EC 2.7.2.8
   N-Acetyl-L-glutamate + ATP => N-Acetyl-L-glutamyl 5-phosphate + ADP  (cytosol)
   Genes: WP_072719664.1

17. N-acetyl-g-glutamyl-phosphate reductase, EC 1.2.1.38
   N-Acetyl-L-glutamate 5-semialdehyde + NADP+ + Phosphate <=> N-Acetyl-L-glutamyl 5-phosphate + H+ + NADPH  (cytosol)
   Genes: WP_072720278.1

18. Acetylornithine transaminase, EC 2.6.1.11
   N2-Acetyl-L-ornithine + 2-Oxoglutarate <=> N-Acetyl-L-glutamate 5-semialdehyde + L-Glutamate  (cytosol)
   Genes: WP_072720187.1

19. N-acetylornithine deacetylase
   N-Acetyl-L-glutamate 5-semialdehyde + H2O => Acetate + L-Glutamate 5-semialdehyde  (cytosol)

20. L-glutamate 5-semialdehyde dehydratase (spontaneous)
   L-Glutamate 5-semialdehyde => 1-Pyrroline-5-carboxylate + H+ + H2O  (cytosol)
   Genes: none (spontaneous)

21. 1-pyrroline-5-carboxylate dehydrogenase, EC 1.5.1.12
   1-Pyrroline-5-carboxylate + 2 H2O + NAD+ => L-Glutamate + H+ + NADH  (cytosol)
   Genes: WP_072716853.1

22. Glutamate 5-kinase, EC 2.7.2.11
   ATP + L-Glutamate => ADP + L-Glutamate 5-phosphate  (cytosol)
   Genes: WP_072722264.1

23. Glutamate-5-semialdehyde dehydrogenase, EC 1.2.1.41
   L-Glutamate 5-phosphate + H+ + NADPH => L-Glutamate 5-semialdehyde + NADP+ + Phosphate  (cytosol)
   Genes: WP_072719230.1 or WP_072722254.1

24. 2-keto-4-methylthiobutyrate transamination, EC 2.6.1.5, 2.6.1.57
   L-Glutamate + 2-keto-4-methylthiobutyrate => 2-Oxoglutarate + L-Methionine  (cytosol)
   Genes: WP_072717351.1

25. Ornithine transaminase, EC 2.6.1.13
   2-Oxoglutarate + Ornithine => L-Glutamate + L-Glutamate 5-semialdehyde  (cytosol)
   Genes: WP_083580184.1

26. Pyrroline-5-carboxylate reductase, EC 1.5.1.2
   1-Pyrroline-5-carboxylate + 2 H+ + NADPH => NADP+ + L-Proline  (cytosol)
   Genes: WP_072722078.1

27. Proline dehydrogenase, EC 1.5.99.8
   FAD + L-Proline => 1-Pyrroline-5-carboxylate + FADH2 + H+  (cytosol)
   Genes: WP_072716853.1

28. Pyrroline-5-carboxylate reductase(nadh), EC 1.5.99.8
   1-Pyrroline-5-carboxylate + 2 H+ + NADH => NAD+ + L-Proline  (cytosol)
   Genes: WP_072722078.1

29. Succinate-semialdehyde dehydrogenase (NADP), EC 1.2.1.79
   H2O + NADP+ + Succinic semialdehyde => 2 H+ + NADPH + Succinate  (cytosol)
   Genes: WP_072722683.1

Subsystem: Arginine and proline metabolism